Phototransduction - fly - Poeciliopsis prolifica (blackstripe livebearer)
KEGG pathway pprl04745
Organism: Poeciliopsis prolifica (blackstripe livebearer) (Eukaryotes > Animals > Fishes > other Teleostei)
Genes are placed on KEGG's reference pathway by orthology. The organism may not use every step.
Class: Organismal Systems > Sensory system

Interactions and regulation (reference wiring, genes placed by orthology)
* calm3a group (calm3a, calm2a, calm1b, calml4a, 129365528 [CALM], 129369772 [CALM]) binds myo3a/myo3b.
* myo3a/myo3b binds actb2/actb1/129365913 [ACTB_G1].
* gna11b group (gna11b, gng13b, 129371935 [GNAQ], 129374344 [GNAQ], 129353742 [GNG13]) activates plcb2 group (plcb2, plcb1l, plcb3, 129353933 [PLCB], 129369014 [PLCB]).
* plcb2 group activates Diacylglycerol and D-myo-Inositol 1,4,5-trisphosphate.
* Diacylglycerol activates prkcab/prkcaa.
* prkcab/prkcaa activates trpc4b/129373604 [TRPC4] by phosphorylation.
* D-myo-Inositol 1,4,5-trisphosphate activates 129353093 [ITPR1]/129353750 [ITPR1].
* Arachidonate activates trpc4b/129373604 [TRPC4].
* Calcium cation activates prkcab/prkcaa.
* Calcium cation binds calm3a group.
* Calcium cation acts indirectly on trpc4b/129373604 [TRPC4].

Genes
* grk3 (129379853): beta-adrenergic receptor kinase 2 isoform X1 [K00910; EC 2.7.11.15]
* calm3a (129359157): calmodulin 3a (phosphorylase kinase, delta) isoform X1 [K02183]
* calm2a (129359826): calmodulin 2a (phosphorylase kinase, delta) [K02183]
* 129365528: calmodulin-1 [K02183]
* calm1b (129368957): calmodulin-1b [K02183]
* calml4a (129369535): calmodulin-like protein 4a [K02183]
* 129369772: calmodulin-1 isoform X1 [K02183]
* prkcab (129363528): protein kinase C alpha type isoform X1 [K02677; EC 2.7.11.13]
* prkcaa (129367238): protein kinase C, alpha, a isoform X1 [K02677; EC 2.7.11.13]
* camk2g2 (129359527): calcium/calmodulin-dependent protein kinase type II subunit gamma isoform X1 [K04515; EC 2.7.11.17]
* camk2b1 (129366123): calcium/calmodulin-dependent protein kinase (CaM kinase) II beta 1 isoform X1 [K04515; EC 2.7.11.17]
* 129368016: calcium/calmodulin-dependent protein kinase type II subunit gamma isoform X1 [K04515; EC 2.7.11.17]
* camk2a (129370564): calcium/calmodulin-dependent protein kinase type II subunit alpha [K04515; EC 2.7.11.17]
* camk2d1 (129376807): calcium/calmodulin-dependent protein kinase type II delta 1 chain isoform X1 [K04515; EC 2.7.11.17]
* camk2b2 (129379744): calcium/calmodulin-dependent protein kinase type II subunit beta isoform X1 [K04515; EC 2.7.11.17]
* 129353742: guanine nucleotide-binding protein G(I)/G(S)/G(O) subunit gamma-13 [K04547]
* gng13b (129363906): guanine nucleotide-binding protein G(I)/G(S)/G(O) subunit gamma-13 [K04547]
* gna11b (129365136): guanine nucleotide-binding protein subunit alpha-11b isoform X1 [K04634]
* 129371935: guanine nucleotide-binding protein G(q) subunit alpha [K04634]
* 129374344: guanine nucleotide-binding protein subunit alpha-11-like [K04634]
* 129353093: inositol 1,4,5-triphosphate receptor type 1 [K04958]
* 129353750: inositol 1,4,5-triphosphate receptor type 1 [K04958]
* trpc4b (129358932): transient receptor potential cation channel subfamily C member 4 [K04967]
* 129373604: transient receptor potential cation channel subfamily C member 4 [K04967]
* actb2 (129363186): actin, cytoplasmic 2 isoform X1 [K05692]
* 129365913: actin, cytoplasmic 1-like [K05692]
* actb1 (129376935): actin, cytoplasmic 1 isoform X1 [K05692]
* 129353933: 1-phosphatidylinositol 4,5-bisphosphate phosphodiesterase beta-1-like [K05858; EC 3.1.4.11]
* plcb2 (129365596): 1-phosphatidylinositol 4,5-bisphosphate phosphodiesterase beta-2 [K05858; EC 3.1.4.11]
* plcb1l (129369013): 1-phosphatidylinositol 4,5-bisphosphate phosphodiesterase beta-1 [K05858; EC 3.1.4.11]
* 129369014: 1-phosphatidylinositol 4,5-bisphosphate phosphodiesterase beta-4-like isoform X1 [K05858; EC 3.1.4.11]
* plcb3 (129373219): 1-phosphatidylinositol 4,5-bisphosphate phosphodiesterase beta-3 isoform X1 [K05858; EC 3.1.4.11]
* myo3a (129352092): myosin-IIIa isoform X1 [K08834; EC 2.7.11.1]
* myo3b (129361457): myosin-IIIb [K08834; EC 2.7.11.1]
* dagla (129369643): sn1-specific diacylglycerol lipase [K13806; EC 3.1.1.116]
* daglb (129377486): sn1-specific diacylglycerol lipase [K13806; EC 3.1.1.116]
* ppef2a (129365791): serine/threonine-protein phosphatase with EF-hands [K13807; EC 3.1.3.16]
* ppef1 (129369521): serine/threonine-protein phosphatase with EF-hands [K13807; EC 3.1.3.16]
* 129374253: serine/threonine-protein phosphatase with EF-hands [K13807; EC 3.1.3.16]
